7,8-dihydroneopterin triphosphate biosynthesis in Thalassovita gelatinovora

Class: Cofactor biosynthesis. Proteins placed by automatic annotation (unreviewed entries).

Sub-pathway: 7,8-dihydroneopterin triphosphate from GTP
Step 1 of 1: GTP cyclohydrolase I (EC 3.5.4.16). Genes: folE2 (TG4357_01968, A0A0P1FC54)
  GTP + H2O = 7,8-dihydroneopterin 3'-triphosphate + formate + H(+) [RHEA:17473]
